Glycogen metabolism in Maylandia zebra

Class: Glycan biosynthesis. Proteins placed by automatic annotation (unreviewed entries).

Other members. Genes: ENSMZEG00005004146.1 (A0A3P9B6A7), ENSMZEG00005006455.1 (A0A3P9BFK7), ENSMZEG00005020060.1 (A0A3P9CYJ5)
